Pathway: Cysteine and methionine metabolism - Leptospira borgpetersenii L550
KEGG pathway lbl00270
Organism: Leptospira borgpetersenii L550 (Prokaryotes > Bacteria > Spirochaetota > Leptospira)
Derived from the reference map by orthology, which does not show that the pathway is active here.
Class: Metabolism > Amino acid metabolism

Cysteine and methionine are sulfur-containing amino acids. Cysteine is synthesized from serine through different pathways in different organism groups. In bacteria and plants, cysteine is converted from serine (via acetylserine) by transfer of hydrogen sulfide. In animals, methionine-derived homocysteine is used as sulfur source and its condensation product with serine (cystathionine) is converted to cysteine. Cysteine is metabolized to pyruvate in multiple routes. Methionine is an essential amino acid, which animals cannot synthesize. In bacteria and plants, methionine is synthesized from aspartate. S-Adenosylmethionine (SAM), synthesized from methionine and ATP, is a methyl group donor in many important transfer reactions including DNA methylation for regulation of gene expression. SAM may also be used to regenerate methionine in the methionine salvage pathway.

Cysteine biosynthesis, serine => cysteine (module M00021, complete in this genome):
1. L-Serine <=> O-Acetyl-L-serine. L-Serine + Acetyl-CoA <=> O-Acetyl-L-serine + CoA (R00586, EC 2.3.1.30). Catalysed by serine O-acetyltransferase: cysE (LBL_3007).
2. O-Acetyl-L-serine + Hydrogen sulfide => L-Cysteine. O-Acetyl-L-serine + Hydrogen sulfide <=> L-Cysteine + Acetate (R00897, EC 2.5.1.47). Catalysed by cysteine synthase: cysK-2 (LBL_1278), cysK-1 (LBL_1148).

Methionine salvage pathway (module M00034, partly present):
1. L-Methionine => S-Adenosyl-L-methionine. Orthophosphate + Diphosphate + S-Adenosyl-L-methionine <=> ATP + L-Methionine + H2O (R00177, EC 2.5.1.6). Catalysed by S-adenosylmethionine synthetase: metK (LBL_1864).
2. S-Adenosyl-L-methionine => S-Adenosylmethioninamine. S-Adenosyl-L-methionine + H+ <=> S-Adenosylmethioninamine + CO2 (R00178, EC 4.1.1.50). Catalysed by S-adenosylmethionine decarboxylase: speD (LBL_4244).
3. S-Adenosylmethioninamine => 5'-Methylthioadenosine. S-Adenosylmethioninamine + Putrescine <=> 5'-Methylthioadenosine + Spermidine (R01920, EC 2.5.1.16). Catalysed by spermidine synthase: speE (LBL_0517), speE (LBL_4242).
4. 5'-Methylthioadenosine => 5-Methylthio-D-ribose. Reaction R01401. No gene is listed for this step.
5. 5-Methylthio-D-ribose => S-Methyl-5-thio-D-ribose 1-phosphate. Reaction R04143. No gene is listed for this step.
- Alternative to steps 4-5: 5'-Methylthioadenosine => S-Methyl-5-thio-D-ribose 1-phosphate. 5'-Methylthioadenosine + Orthophosphate <=> Adenine + S-Methyl-5-thio-D-ribose 1-phosphate (R01402, EC 2.4.2.28). Catalysed by 5'-methylthioadenosine phosphorylase: LBL_0143; purine-nucleoside/S-methyl-5'-thioadenosine phosphorylase / adenosine deaminase: LBL_1419.
6. S-Methyl-5-thio-D-ribose 1-phosphate <=> S-Methyl-5-thio-D-ribulose 1-phosphate (R04420, EC 5.3.1.23). Catalysed by methylthioribose-1-phosphate isomerase: LBL_1024.
7. S-Methyl-5-thio-D-ribulose 1-phosphate => 2,3-Diketo-5-methylthiopentyl-1-phosphate. S-Methyl-5-thio-D-ribulose 1-phosphate <=> 2,3-Diketo-5-methylthiopentyl-1-phosphate + H2O (R07392, EC 4.2.1.109). Catalysed by methylthioribulose-1-phosphate dehydratase: LBL_4232.
8. 2,3-Diketo-5-methylthiopentyl-1-phosphate => 2-Hydroxy-3-keto-5-methylthiopentenyl-1-phosphate. Reaction R07393. No gene is listed for this step.
9. 2-Hydroxy-3-keto-5-methylthiopentenyl-1-phosphate => 1,2-Dihydroxy-5-(methylthio)pent-1-en-3-one. Reaction R07394. No gene is listed for this step.
- Alternative to steps 8-9: 2,3-Diketo-5-methylthiopentyl-1-phosphate => 1,2-Dihydroxy-5-(methylthio)pent-1-en-3-one. 2,3-Diketo-5-methylthiopentyl-1-phosphate + H2O <=> 1,2-Dihydroxy-5-(methylthio)pent-1-en-3-one + Orthophosphate (R07395, EC 3.1.3.77). Catalysed by enolase-phosphatase E1: LBL_2200.
10. 1,2-Dihydroxy-5-(methylthio)pent-1-en-3-one => 4-Methylthio-2-oxobutanoic acid. 1,2-Dihydroxy-5-(methylthio)pent-1-en-3-one + Oxygen <=> 4-Methylthio-2-oxobutanoic acid + Formate (R07364, EC 1.13.11.54). Catalysed by 1,2-dihydroxy-3-keto-5-methylthiopentene dioxygenase: LBL_4233.
11. 4-Methylthio-2-oxobutanoic acid => L-Methionine. Reaction R07396 or R12507. No gene is listed for this step.

Methionine biosynthesis, aspartate => homoserine => methionine (module M00017, partly present):
1. L-Aspartate => 4-Phospho-L-aspartate. ATP + L-Aspartate <=> ADP + 4-Phospho-L-aspartate (R00480, EC 2.7.2.4). Catalysed by aspartate kinase: lysC (LBL_2541).
2. 4-Phospho-L-aspartate => L-Aspartate 4-semialdehyde. L-Aspartate 4-semialdehyde + Orthophosphate + NADP+ <=> 4-Phospho-L-aspartate + NADPH + H+ (R02291, EC 1.2.1.11). Catalysed by aspartate-semialdehyde dehydrogenase: asd (LBL_4269).
3. L-Aspartate 4-semialdehyde <=> L-Homoserine. L-Homoserine + NAD+ <=> L-Aspartate 4-semialdehyde + NADH + H+ (R01773, EC 1.1.1.3). Catalysed by homoserine dehydrogenase: thrA (LBL_0219). Alternatively: L-Homoserine + NADP+ <=> L-Aspartate 4-semialdehyde + NADPH + H+ (R01775, EC 1.1.1.3). Catalysed by homoserine dehydrogenase: thrA.
4. L-Homoserine <=> O-Succinyl-L-homoserine. Succinyl-CoA + L-Homoserine <=> CoA + O-Succinyl-L-homoserine (R01777, EC 2.3.1.46). Catalysed by homoserine O-acetyltransferase/O-succinyltransferase: metX (LBL_1340).
5. O-Succinyl-L-homoserine => L-Cystathionine. O-Succinyl-L-homoserine + L-Cysteine <=> L-Cystathionine + Succinate (R03260, EC 2.5.1.48). Catalysed by cystathionine gamma-synthase: LBL_0043.
6. From the product of step 3: L-Homoserine => O-Phospho-L-homoserine. ATP + L-Homoserine <=> ADP + O-Phospho-L-homoserine (R01771, EC 2.7.1.39). Catalysed by homoserine kinase: thrB (LBL_1406).
7. O-Phospho-L-homoserine => L-Cystathionine. Reaction R13363. No gene is listed for this step.
8. L-Cystathionine => L-Homocysteine. Reaction R01286. No gene is listed for this step.
9. L-Homocysteine => L-Methionine. 5-Methyltetrahydrofolate + L-Homocysteine <=> Tetrahydrofolate + L-Methionine (R00946, EC 2.1.1.13). Catalysed by 5-methyltetrahydrofolate--homocysteine methyltransferase: metH (LBL_4107).

Further reactions:
- S-Adenosyl-L-homocysteine => L-Homocysteine. S-Adenosyl-L-homocysteine + H2O <=> Adenosine + L-Homocysteine (R00192, EC 3.13.2.1). Catalysed by adenosylhomocysteinase: sahH (LBL_4105).
- 5'-Methylthioadenosine => 5'-S-Methyl-5'-thioinosine. 5'-Methylthioadenosine + H2O <=> 5'-S-Methyl-5'-thioinosine + Ammonia (R09660, EC 3.5.4.31). Catalysed by 5-methylthioadenosine/S-adenosylhomocysteine deaminase: LBL_2698.
- 1,2-Dihydroxy-5-(methylthio)pent-1-en-3-one => 3-(Methylthio)propanoate. 1,2-Dihydroxy-5-(methylthio)pent-1-en-3-one + Oxygen <=> 3-(Methylthio)propanoate + Formate + CO (R07363, EC 1.13.11.53). Catalysed by 1,2-dihydroxy-3-keto-5-methylthiopentene dioxygenase: LBL_4233.
- S-Inosyl-L-homocysteine => S-Adenosyl-L-homocysteine. S-Adenosyl-L-homocysteine + H2O <=> S-Inosyl-L-homocysteine + Ammonia (R00193, EC 3.5.4.28). Catalysed by 5-methylthioadenosine/S-adenosylhomocysteine deaminase: LBL_2698.
- L-Homoserine => O-Acetyl-L-homoserine. Acetyl-CoA + L-Homoserine <=> CoA + O-Acetyl-L-homoserine (R01776, EC 2.3.1.31). Catalysed by homoserine O-acetyltransferase/O-succinyltransferase: metX.
- O-Acetyl-L-homoserine => L-Homocysteine. O-Acetyl-L-homoserine + Thiosulfate + Thioredoxin + H+ <=> L-Homocysteine + Sulfite + Thioredoxin disulfide + Acetate (R02026). Catalysed by cystathionine gamma-synthase: LBL_0043.
- O-Acetyl-L-homoserine => L-Cystathionine. O-Acetyl-L-homoserine + L-Cysteine <=> L-Cystathionine + Acetate (R03217, EC 2.5.1.48). Catalysed by cystathionine gamma-synthase: LBL_0043.
- O-Succinyl-L-homoserine => 2-Oxobutanoate. O-Succinyl-L-homoserine + H2O <=> 2-Oxobutanoate + Succinate + Ammonia (R00999, EC 2.5.1.48). Catalysed by cystathionine gamma-synthase: LBL_0043.
- 2-Oxobutanoate <=> (S)-2-Aminobutanoate. (S)-2-Aminobutanoate + 2-Oxoglutarate <=> 2-Oxobutanoate + L-Glutamate (R10991, EC 2.6.1.42). Catalysed by branched-chain amino acid aminotransferase: ilvE (LBL_0002).
- (S)-2-Aminobutanoate => gamma-L-Glutamyl-L-2-aminobutyrate. ATP + L-Glutamate + (S)-2-Aminobutanoate <=> ADP + Orthophosphate + gamma-L-Glutamyl-L-2-aminobutyrate (R10993, EC 6.3.2.2). Catalysed by glutamate---cysteine ligase: gshA (LBL_1381).
- O-Succinyl-L-homoserine => L-Homocysteine. O-Succinyl-L-homoserine + Hydrogen sulfide <=> L-Homocysteine + Succinate (R01288, EC 2.5.1.48). Catalysed by cystathionine gamma-synthase: LBL_0043.
- 3-Sulfino-L-alanine => 3-Sulfinylpyruvate. 3-Sulfino-L-alanine + 2-Oxoglutarate <=> 3-Sulfinylpyruvate + L-Glutamate (R02619, EC 2.6.1.1). Catalysed by aspartate aminotransferase: LBL_1402.
- Mercaptopyruvate => Pyruvate. Mercaptopyruvate + Thioredoxin <=> Hydrogen sulfide + Pyruvate + Thioredoxin disulfide (R03105, EC 2.8.1.2). Catalysed by thiosulfate/3-mercaptopyruvate sulfurtransferase: sseA (LBL_1000).
- L-Cysteine <=> Mercaptopyruvate. L-Cysteine + 2-Oxoglutarate <=> Mercaptopyruvate + Glutamate (R00896, EC 2.6.1.1). Catalysed by aspartate aminotransferase: LBL_1402.
- L-Cysteate <=> 3-Sulfopyruvate. L-Cysteate + 2-Oxoglutarate <=> 3-Sulfopyruvate + L-Glutamate (R02433, EC 2.6.1.1). Catalysed by aspartate aminotransferase: LBL_1402.
- O-Phospho-L-serine <=> 3-Phosphonooxypyruvate. O-Phospho-L-serine + 2-Oxoglutarate <=> 3-Phosphonooxypyruvate + L-Glutamate (R04173, EC 2.6.1.52). Catalysed by phosphoserine aminotransferase: serC (LBL_0318).
- 3-Phosphonooxypyruvate <=> 3-Phospho-D-glycerate. 3-Phospho-D-glycerate + NAD+ <=> 3-Phosphonooxypyruvate + NADH + H+ (R01513, EC 1.1.1.95). Catalysed by D-3-phosphoglycerate dehydrogenase / 2-oxoglutarate reductase: LBL_1720.
- O-Phospho-L-serine => L-Cysteine. O-Phospho-L-serine + Hydrogen sulfide <=> L-Cysteine + Orthophosphate (R07274, EC 2.5.1.47). Catalysed by cysteine synthase: cysK-2, cysK-1.
- 1-Aminocyclopropane-1-carboxylate => 2-Oxobutanoate. 1-Aminocyclopropane-1-carboxylate + H2O <=> 2-Oxobutanoate + Ammonia (R00997, EC 3.5.99.7). Catalysed by 1-aminocyclopropane-1-carboxylate deaminase: LBL_1730.
- (2R)-3-Sulfolactate <=> 3-Sulfopyruvate. (2R)-3-Sulfolactate + NAD+ <=> 3-Sulfopyruvate + NADH + H+ (R07136, EC 1.1.1.37). Catalysed by malate dehydrogenase: mdh (LBL_1410).

Compounds on the reference map, across all species:
S-Adenosyl-L-methionine; S-Adenosyl-L-homocysteine; Pyruvate; L-Alanine; L-Aspartate; Glutathione; Sulfate; L-Serine; L-Methionine; Sulfite; L-Cysteine; 2-Oxobutanoate; L-Homocysteine; 5'-Methylthioadenosine; 3-Phospho-D-glycerate; L-Homoserine; Hydrogen sulfide; Methanethiol; L-Aspartate 4-semialdehyde; L-Cystine; L-Cysteate; 3-Sulfino-L-alanine; D-Cysteine; Mercaptopyruvate; O-Acetyl-L-serine; O-Phospho-L-serine; O-Acetyl-L-homoserine; O-Succinyl-L-homoserine; S-Adenosylmethioninamine; 4-Methylthio-2-oxobutanoic acid; 1-Aminocyclopropane-1-carboxylate; L-Homocystine; Thiocysteine; Dehydroalanine; L-Cystathionine; (S)-2-Aminobutanoate; L-Methionine S-oxide; 4-Phospho-L-aspartate; 5-Methylthio-D-ribose; N-Formylmethionine; 3-Phosphonooxypyruvate; S-Inosyl-L-homocysteine; S-Ribosyl-L-homocysteine; S-Methyl-5-thio-D-ribose 1-phosphate; S-Methyl-5-thio-D-ribulose 1-phosphate; Nicotianamine; Aminoacyl-L-methionine; S-Glutathionyl-L-cysteine; 3-Sulfinylpyruvate; 3-Sulfopyruvate; 3-Mercaptolactate; S-Sulfo-L-cysteine; Ethylene; 3-(Methylthio)propanoate; Sulfur dioxide; 1-Deoxy-D-xylulose 5-phosphate; HSO3-; (S)-3-Sulfolactate; (2R)-3-Sulfolactate; 1,2-Dihydroxy-5-(methylthio)pent-1-en-3-one; 2,3-Diketo-5-methylthiopentyl-1-phosphate; 2-Hydroxy-3-keto-5-methylthiopentenyl-1-phosphate; N-Acyl-L-homoserine lactone; 5'-S-Methyl-5'-thioinosine; gamma-L-Glutamyl-L-2-aminobutyrate; Ophthalmate; S-Methyl-1-thio-D-xylulose 5-phosphate

Modules complete in this genome:
- Cysteine biosynthesis, serine => cysteine (M00021)

Related pathways:
- Glycolysis / Gluconeogenesis; Alanine, aspartate and glutamate metabolism; Glycine, serine and threonine metabolism; Valine, leucine and isoleucine biosynthesis; Glutathione metabolism; Pyruvate metabolism; Propanoate metabolism; Pantothenate and CoA biosynthesis; Terpenoid backbone biosynthesis; Sulfur metabolism
